Organism: Inhella inkyongensis. Proteins placed by automatic annotation (unreviewed entries).

Sub-pathway: pyridoxal 5'-phosphate from pyridoxine 5'-phosphate
Step 1 of 1: pyridoxal 5'-phosphate synthase (EC 1.4.3.5). Genes: pdxH (HNQ51_001500, A0A840RZI8)
  pyridoxine 5'-phosphate + O2 = pyridoxal 5'-phosphate + H2O2 [RHEA:15149]
  pyridoxamine 5'-phosphate + O2 + H2O = pyridoxal 5'-phosphate + H2O2 + NH4(+) [RHEA:15817]

Pathway: pyridoxal 5'-phosphate salvage (cofactor metabolism) in Inhella inkyongensis.
